Pathway: Glycolysis / Gluconeogenesis - Corynebacterium freneyi
KEGG pathway cfy00010
Organism: Corynebacterium freneyi (Prokaryotes > Bacteria > Actinomycetota > Corynebacterium)
Genes are placed on KEGG's reference pathway by orthology. The organism may not use every step.
Class: Metabolism > Carbohydrate metabolism

Glycolysis is the process of converting glucose into pyruvate and generating small amounts of ATP (energy) and NADH (reducing power). It is a central pathway that produces important precursor metabolites: six-carbon compounds of glucose-6P and fructose-6P and three-carbon compounds of glycerone-P, glyceraldehyde-3P, glycerate-3P, phosphoenolpyruvate, and pyruvate. Acetyl-CoA, another important precursor metabolite, is produced by oxidative decarboxylation of pyruvate. When the enzyme genes of this pathway are examined in completely sequenced genomes, the reaction steps of three-carbon compounds from glycerone-P to pyruvate form a conserved core module, which is found in almost all organisms and which sometimes contains operon structures in bacterial genomes. Gluconeogenesis is a synthesis pathway of glucose from noncarbohydrate precursors. It is essentially a reversal of glycolysis with minor variations of alternative paths.

Glycolysis (Embden-Meyerhof pathway), glucose => pyruvate (module M00001, complete in this genome):
(1) alpha-D-Glucose => alpha-D-Glucose 6-phosphate. ATP + alpha-D-Glucose <=> ADP + alpha-D-Glucose 6-phosphate (R01786, EC 2.7.1.2). Catalysed by glucokinase: I6L56_04105. Alternatively: Polyphosphate + alpha-D-Glucose <=> Polyphosphate + alpha-D-Glucose 6-phosphate (R02189, EC 2.7.1.63). Catalysed by polyphosphate glucokinase: I6L56_01975.
(2) alpha-D-Glucose 6-phosphate <=> D-Fructose 6-phosphate (R13199, EC 5.3.1.9). Catalysed by glucose-6-phosphate isomerase: pgi (I6L56_10720).
(3) D-Fructose 6-phosphate => D-Fructose 1,6-bisphosphate. ATP + D-Fructose 6-phosphate <=> ADP + D-Fructose 1,6-bisphosphate (R00756, EC 2.7.1.11). Catalysed by ATP-dependent phosphofructokinase / diphosphate-dependent phosphofructokinase: I6L56_00715.
(4) D-Fructose 1,6-bisphosphate <=> Glycerone phosphate + D-Glyceraldehyde 3-phosphate (R01068, EC 4.1.2.13). Catalysed by fructose-bisphosphate aldolase, class I: I6L56_07735.
(5) Glycerone phosphate <=> D-Glyceraldehyde 3-phosphate. D-Glyceraldehyde 3-phosphate <=> Glycerone phosphate (R01015, EC 5.3.1.1). Catalysed by triosephosphate isomerase (TIM): tpiA (I6L56_02515).
(6) D-Glyceraldehyde 3-phosphate <=> 3-Phospho-D-glyceroyl phosphate. D-Glyceraldehyde 3-phosphate + Orthophosphate + NAD+ <=> 3-Phospho-D-glyceroyl phosphate + NADH + H+ (R01061, EC 1.2.1.12). Catalysed by glyceraldehyde 3-phosphate dehydrogenase (phosphorylating): gap (I6L56_02505), I6L56_05550.
(7) 3-Phospho-D-glyceroyl phosphate <=> 3-Phospho-D-glycerate. ATP + 3-Phospho-D-glycerate <=> ADP + 3-Phospho-D-glyceroyl phosphate (R01512, EC 2.7.2.3). Catalysed by phosphoglycerate kinase: I6L56_02510.
(8) 3-Phospho-D-glycerate <=> 2-Phospho-D-glycerate. 2-Phospho-D-glycerate <=> 3-Phospho-D-glycerate (R01518, EC 5.4.2.11). Catalysed by 2,3-bisphosphoglycerate-dependent phosphoglycerate mutase: I6L56_09655.
(9) 2-Phospho-D-glycerate <=> Phosphoenolpyruvate. 2-Phospho-D-glycerate <=> Phosphoenolpyruvate + H2O (R00658, EC 4.2.1.11). Catalysed by enolase 1/2/3: eno (I6L56_05400).
(10) Phosphoenolpyruvate => Pyruvate. ATP + Pyruvate <=> ADP + Phosphoenolpyruvate (R00200, EC 2.7.1.40). Catalysed by pyruvate kinase: pyk (I6L56_03630), I6L56_08085.

Gluconeogenesis, oxaloacetate => fructose-6P (module M00003, complete in this genome):
(1) Oxaloacetate => Phosphoenolpyruvate. GTP + Oxaloacetate <=> GDP + Phosphoenolpyruvate + CO2 (R00431, EC 4.1.1.32). Catalysed by phosphoenolpyruvate carboxykinase (GTP): I6L56_07880. Alternatively: ITP + Oxaloacetate <=> IDP + Phosphoenolpyruvate + CO2 (R00726, EC 4.1.1.32). Catalysed by phosphoenolpyruvate carboxykinase (GTP): I6L56_07880.
(2) Phosphoenolpyruvate <=> 2-Phospho-D-glycerate. Reaction R00658 (eno), as in step 9 of module M00001.
(3) 2-Phospho-D-glycerate <=> 3-Phospho-D-glycerate. Reaction R01518 (I6L56_09655), as in step 8 of module M00001.
(4) 3-Phospho-D-glycerate <=> 3-Phospho-D-glyceroyl phosphate. Reaction R01512 (I6L56_02510), as in step 7 of module M00001.
(5) 3-Phospho-D-glyceroyl phosphate <=> D-Glyceraldehyde 3-phosphate. Reaction R01061 (gap, I6L56_05550), as in step 6 of module M00001.
(6) D-Glyceraldehyde 3-phosphate <=> Glycerone phosphate. Reaction R01015 (tpiA), as in step 5 of module M00001.
(7) Glycerone phosphate + D-Glyceraldehyde 3-phosphate <=> D-Fructose 1,6-bisphosphate. Reaction R01068 (I6L56_07735), as in step 4 of module M00001.
(8) D-Fructose 1,6-bisphosphate => D-Fructose 6-phosphate. D-Fructose 1,6-bisphosphate + H2O <=> D-Fructose 6-phosphate + Orthophosphate (R00762, EC 3.1.3.11). Catalysed by fructose-1,6-bisphosphatase II: glpX (I6L56_05150).

Pyruvate oxidation, pyruvate => acetyl-CoA (module M00307, complete in this genome):
(1) Pyruvate + Thiamin diphosphate => 2-(alpha-Hydroxyethyl)thiamine diphosphate. Pyruvate + Thiamin diphosphate <=> 2-(alpha-Hydroxyethyl)thiamine diphosphate + CO2 (R00014, EC 1.2.4.1). Catalysed by pyruvate dehydrogenase E1 component: aceE (I6L56_04495).
(2) 2-(alpha-Hydroxyethyl)thiamine diphosphate + Enzyme N6-(lipoyl)lysine <=> [Dihydrolipoyllysine-residue acetyltransferase] S-acetyldihydrolipoyllysine + Thiamin diphosphate (R03270, EC 1.2.4.1). Catalysed by pyruvate dehydrogenase E1 component: aceE.
(3) [Dihydrolipoyllysine-residue acetyltransferase] S-acetyldihydrolipoyllysine <=> Acetyl-CoA + Enzyme N6-(dihydrolipoyl)lysine. Acetyl-CoA + Enzyme N6-(dihydrolipoyl)lysine <=> CoA + [Dihydrolipoyllysine-residue acetyltransferase] S-acetyldihydrolipoyllysine (R02569, EC 2.3.1.12). Catalysed by pyruvate dehydrogenase E2 component (dihydrolipoyllysine-residue acetyltransferase): sucB (I6L56_04235).
- Alternative to steps 1-3: Pyruvate => Acetyl-CoA. Pyruvate + CoA + NAD+ <=> Acetyl-CoA + CO2 + NADH + H+ (R00209, EC 1.2.1.104). Catalysed by pyruvate dehydrogenase E1 component: aceE; dihydrolipoyl dehydrogenase: lpdA (I6L56_09550); pyruvate dehydrogenase E2 component (dihydrolipoyllysine-residue acetyltransferase): sucB. Alternatively: 2 Reduced ferredoxin + Acetyl-CoA + CO2 + 2 H+ <=> 2 Oxidized ferredoxin + Pyruvate + CoA (R01196, EC 1.2.7.1). Catalysed by pyruvate ferredoxin oxidoreductase alpha subunit: I6L56_12255; pyruvate ferredoxin oxidoreductase beta subunit: I6L56_12260; pyruvate ferredoxin oxidoreductase gamma subunit: I6L56_12250.
(4) Enzyme N6-(dihydrolipoyl)lysine <=> Enzyme N6-(lipoyl)lysine. Enzyme N6-(dihydrolipoyl)lysine + NAD+ <=> Enzyme N6-(lipoyl)lysine + NADH + H+ (R07618, EC 1.8.1.4). Catalysed by dihydrolipoyl dehydrogenase: lpdA.

Further reactions:
- alpha-D-Glucose <=> beta-D-Glucose (R01602, EC 5.1.3.3). Catalysed by aldose 1-epimerase: I6L56_01625.
- beta-D-Glucose => beta-D-Glucose 6-phosphate. ATP + beta-D-Glucose <=> ADP + beta-D-Glucose 6-phosphate (R01600, EC 2.7.1.2). Catalysed by glucokinase: I6L56_04105.
- beta-D-Glucose => beta-D-Glucose 6-phosphate. Polyphosphate + beta-D-Glucose <=> Polyphosphate + beta-D-Glucose 6-phosphate (R02187, EC 2.7.1.63). Catalysed by polyphosphate glucokinase: I6L56_01975.
- alpha-D-Glucose 6-phosphate <=> beta-D-Glucose 6-phosphate (R02739, EC 5.3.1.9). Catalysed by glucose-6-phosphate isomerase: pgi.
- alpha-D-Glucose 6-phosphate <=> beta-D-Fructose 6-phosphate (R02740, EC 5.3.1.9). Catalysed by glucose-6-phosphate isomerase: pgi.
- D-Fructose 6-phosphate <=> D-Fructose 1,6-bisphosphate. Diphosphate + D-Fructose 6-phosphate <=> Orthophosphate + D-Fructose 1,6-bisphosphate (R00764, EC 2.7.1.90). Catalysed by ATP-dependent phosphofructokinase / diphosphate-dependent phosphofructokinase: I6L56_00715.
- Acetate => Acetyl-CoA. ATP + Acetate + CoA <=> AMP + Diphosphate + Acetyl-CoA (R00235, EC 6.2.1.1). Catalysed by acetyl-CoA synthetase: I6L56_07020.
- Acetaldehyde <=> Acetate. Acetaldehyde + NADP+ + H2O <=> Acetate + NADPH + H+ (R00711, EC 1.2.1.-). Catalysed by aldehyde dehydrogenase: I6L56_05580.
- (S)-Lactate <=> Pyruvate. (S)-Lactate + NAD+ <=> Pyruvate + NADH + H+ (R00703, EC 1.1.1.27). Catalysed by L-lactate dehydrogenase: I6L56_08095.
- D-Glucose 1-phosphate <=> alpha-D-Glucose 6-phosphate (R00959, EC 5.4.2.2). Catalysed by phosphoglucomutase: pgm (I6L56_11225).

Modules complete in this genome:
- Glycolysis, core module involving three-carbon compounds (M00002)
- Gluconeogenesis, oxaloacetate => fructose-6P (M00003)
- Glycolysis (Embden-Meyerhof pathway), glucose => pyruvate (M00001)
- Pyruvate oxidation, pyruvate => acetyl-CoA (M00307)
